# Phenazine biosynthesis - Pseudanabaena galeata
KEGG pathway pgx00405
Organism: Pseudanabaena galeata (Prokaryotes > Bacteria > Cyanobacteriota > Pseudanabaena)
Derived from the reference map by orthology, which does not show that the pathway is active here.
Only part of this genome's gene assignments is listed here.
Class: Metabolism > Biosynthesis of other secondary metabolites

[Reactions]
Chorismate => Anthranilate. Chorismate + L-Glutamine <=> Anthranilate + Pyruvate + L-Glutamate (R00986, EC 4.1.3.27). Catalysed by anthranilate synthase component I: trpE (OA858_10705).
